Organism: Mycobacterium attenuatum. Proteins placed by automatic annotation (unreviewed entries).

Member: apolipoprotein N-acyltransferase (EC 2.3.1.269). Genes: lnt_2 (LAUMK136_03093, A0A498Q4M1), lnt_3 (LAUMK136_03386, A0A498Q5G9)
  N-terminal S-1,2-diacyl-sn-glyceryl-L-cysteinyl-[lipoprotein] + a glycerophospholipid = N-acyl-S-1,2-diacyl-sn-glyceryl-L-cysteinyl-[lipoprotein] + a 2-acyl-sn-glycero-3-phospholipid + H(+) [RHEA:48228]

Pathway: lipoprotein biosynthesis (N-acyl transfer) (protein modification) in Mycobacterium attenuatum.
